# Folate biosynthesis - Dyadobacter chenhuakuii
KEGG pathway dyc00790
Organism: Dyadobacter chenhuakuii (Prokaryotes > Bacteria > Bacteroidota > Dyadobacter)
The steps and any description are KEGG's general ones. This genome's genes are matched to them by orthology.
Class: Metabolism > Metabolism of cofactors and vitamins

Tetrahydrofolate biosynthesis, GTP => THF (module M00126, complete in this genome)
Step 1: GTP => Formamidopyrimidine nucleoside triphosphate. GTP + H2O <=> Formamidopyrimidine nucleoside triphosphate (R00428, EC 3.5.4.16). Catalysed by GTP cyclohydrolase IA: folE (NFI80_05410).
Step 2: Formamidopyrimidine nucleoside triphosphate => 2,5-Diaminopyrimidine nucleoside triphosphate. Formamidopyrimidine nucleoside triphosphate + H2O <=> 2,5-Diaminopyrimidine nucleoside triphosphate + Formate (R05046, EC 3.5.4.16). Catalysed by GTP cyclohydrolase IA: folE.
Step 3: 2,5-Diaminopyrimidine nucleoside triphosphate <=> 2,5-Diamino-6-(5'-triphosphoryl-3',4'-trihydroxy-2'-oxopentyl)-amino-4-oxopyrimidine (R05048, EC 3.5.4.16). Catalysed by GTP cyclohydrolase IA: folE.
Step 4: 2,5-Diamino-6-(5'-triphosphoryl-3',4'-trihydroxy-2'-oxopentyl)-amino-4-oxopyrimidine => 7,8-Dihydroneopterin 3'-triphosphate. 7,8-Dihydroneopterin 3'-triphosphate + H2O <=> 2,5-Diamino-6-(5'-triphosphoryl-3',4'-trihydroxy-2'-oxopentyl)-amino-4-oxopyrimidine (R04639, EC 3.5.4.16). Catalysed by GTP cyclohydrolase IA: folE.
Step 5: 7,8-Dihydroneopterin 3'-triphosphate => Dihydroneopterin phosphate. Reaction R04638. No gene is listed for this step.
Step 6: Dihydroneopterin phosphate => 7,8-Dihydroneopterin. Reaction R04621. No gene is listed for this step.
Alternative to steps 5-6: 7,8-Dihydroneopterin 3'-triphosphate => 7,8-Dihydroneopterin. 7,8-Dihydroneopterin 3'-triphosphate + 3 H2O <=> 7,8-Dihydroneopterin + 3 Orthophosphate (R04620, EC 3.1.3.1). Catalysed by alkaline phosphatase: NFI80_08325.
Step 7: 7,8-Dihydroneopterin => 6-(Hydroxymethyl)-7,8-dihydropterin. 7,8-Dihydroneopterin <=> Glycolaldehyde + 6-(Hydroxymethyl)-7,8-dihydropterin (R03504, EC 4.1.2.25). Catalysed by 7,8-dihydroneopterin aldolase/epimerase/oxygenase: folB (NFI80_23015).
Step 8: 6-(Hydroxymethyl)-7,8-dihydropterin => 6-Hydroxymethyl-7,8-dihydropterin diphosphate. ATP + 6-(Hydroxymethyl)-7,8-dihydropterin <=> AMP + 6-Hydroxymethyl-7,8-dihydropterin diphosphate (R03503, EC 2.7.6.3). Catalysed by 2-amino-4-hydroxy-6-hydroxymethyldihydropteridine diphosphokinase: folK (NFI80_19490).
Step 9: From the product of step 7: 6-(Hydroxymethyl)-7,8-dihydropterin => Dihydropteroate. 6-(Hydroxymethyl)-7,8-dihydropterin + 4-Aminobenzoate <=> Dihydropteroate + H2O (R03066, EC 2.5.1.15). Catalysed by dihydropteroate synthase: folP (NFI80_10090).
Step 10: From the product of step 8: 6-Hydroxymethyl-7,8-dihydropterin diphosphate => Dihydropteroate. 6-Hydroxymethyl-7,8-dihydropterin diphosphate + 4-Aminobenzoate <=> Diphosphate + Dihydropteroate (R03067, EC 2.5.1.15). Catalysed by dihydropteroate synthase: folP.
Step 11: Dihydropteroate => Dihydrofolate. ATP + Dihydropteroate + L-Glutamate <=> ADP + Orthophosphate + Dihydrofolate (R02237, EC 6.3.2.12, 6.3.2.17). Catalysed by dihydrofolate synthase / folylpolyglutamate synthase: NFI80_06525.
Step 12: Dihydrofolate <=> Tetrahydrofolate. Tetrahydrofolate + NAD+ <=> Dihydrofolate + NADH + H+ (R00936, EC 1.5.1.3). Catalysed by dihydrofolate reductase: NFI80_13135, NFI80_15840. Alternatively: Tetrahydrofolate + NADP+ <=> Dihydrofolate + NADPH + H+ (R00939, EC 1.5.1.3). Catalysed by dihydrofolate reductase: NFI80_13135, NFI80_15840.

PreQ1 biosynthesis, GTP => 7-Aminomethyl-7-deazaguanine (module M00988, partly present)
Step 1: GTP => Formamidopyrimidine nucleoside triphosphate. Reaction R00428 (folE), as in step 1 of module M00126.
Step 2: Formamidopyrimidine nucleoside triphosphate => 2,5-Diaminopyrimidine nucleoside triphosphate. Reaction R05046 (folE), as in step 2 of module M00126.
Step 3: 2,5-Diaminopyrimidine nucleoside triphosphate => 2,5-Diamino-6-(5'-triphosphoryl-3',4'-trihydroxy-2'-oxopentyl)-amino-4-oxopyrimidine. Reaction R05048 (folE), as in step 3 of module M00126.
Step 4: 2,5-Diamino-6-(5'-triphosphoryl-3',4'-trihydroxy-2'-oxopentyl)-amino-4-oxopyrimidine => 7,8-Dihydroneopterin 3'-triphosphate. Reaction R04639 (folE), as in step 4 of module M00126.
Step 5: 7,8-Dihydroneopterin 3'-triphosphate => 6-Carboxy-5,6,7,8-tetrahydropterin. 7,8-Dihydroneopterin 3'-triphosphate + H2O <=> 6-Carboxy-5,6,7,8-tetrahydropterin + Acetaldehyde + Triphosphate (R09959, EC 4.1.2.50). Catalysed by 6-pyruvoyltetrahydropterin/6-carboxytetrahydropterin synthase: NFI80_05405, NFI80_24560.
Step 6: 6-Carboxy-5,6,7,8-tetrahydropterin => 7-Carboxy-7-carbaguanine. 6-Carboxy-5,6,7,8-tetrahydropterin <=> 7-Carboxy-7-carbaguanine + Ammonia (R10002, EC 4.3.99.3). Catalysed by 7-carboxy-7-deazaguanine synthase: NFI80_01790.
Step 7: 7-Carboxy-7-carbaguanine => 7-Cyano-7-carbaguanine. Reaction R09978. No gene is listed for this step.
Step 8: 7-Cyano-7-carbaguanine => 7-Aminomethyl-7-carbaguanine. Reaction R07605. No gene is listed for this step.

Molybdenum cofactor biosynthesis, GTP => molybdenum cofactor (module M00880, partly present)
Step 1: GTP => (8S)-3',8-Cyclo-7,8-dihydroguanosine 5'-triphosphate. GTP + S-Adenosyl-L-methionine + Reduced acceptor <=> (8S)-3',8-Cyclo-7,8-dihydroguanosine 5'-triphosphate + 5'-Deoxyadenosine + L-Methionine + Acceptor (R09394, EC 4.1.99.22). Catalysed by GTP 3',8-cyclase: moaA (NFI80_22120).
Step 2: (8S)-3',8-Cyclo-7,8-dihydroguanosine 5'-triphosphate => Precursor Z. (8S)-3',8-Cyclo-7,8-dihydroguanosine 5'-triphosphate + H2O <=> Precursor Z + Diphosphate (R11372, EC 4.6.1.17). Catalysed by cyclic pyranopterin monophosphate synthase: moaCB (NFI80_22115).
Step 3: Precursor Z => Molybdopterin. Precursor Z + 2 Thiocarboxy-[sulfur-carrier protein] <=> Molybdopterin + 2 Sulfur-carrier protein (R09395, EC 2.8.1.12). Catalysed by molybdopterin synthase catalytic subunit: NFI80_22110.
Step 4: Molybdopterin => Adenylated molybdopterin. Reaction R09726. No gene is listed for this step.
Step 5: Adenylated molybdopterin => Molybdoenzyme molybdenum cofactor. Adenylated molybdopterin + Molybdate <=> Molybdoenzyme molybdenum cofactor + AMP + H2O (R09735, EC 2.10.1.1). Catalysed by molybdopterin molybdotransferase: NFI80_22100.

Further reactions
GTP => 2,5-Diamino-6-(5-phospho-D-ribosylamino)pyrimidin-4(3H)-one. GTP + 4 H2O <=> Formate + 2,5-Diamino-6-(5-phospho-D-ribosylamino)pyrimidin-4(3H)-one + 2 Orthophosphate (R00425, EC 3.5.4.25). Catalysed by 3,4-dihydroxy 2-butanone 4-phosphate synthase / GTP cyclohydrolase II: NFI80_17525.
7,8-Dihydroneopterin 3'-triphosphate => 6-Pyruvoyltetrahydropterin. 7,8-Dihydroneopterin 3'-triphosphate <=> 6-Pyruvoyltetrahydropterin + Triphosphate (R04286, EC 4.2.3.12). Catalysed by 6-pyruvoyltetrahydropterin/6-carboxytetrahydropterin synthase: NFI80_05405, NFI80_24560.
7,8-Dihydroneopterin => 7,8-Dihydroxanthopterin. 7,8-Dihydroneopterin + Oxygen <=> 7,8-Dihydroxanthopterin + Formate + Glycolaldehyde (R11037, EC 1.13.11.81). Catalysed by 7,8-dihydroneopterin aldolase/epimerase/oxygenase: folB.
7,8-Dihydroneopterin <=> 7,8-Dihydromonapterin (R11073, EC 5.1.99.8). Catalysed by 7,8-dihydroneopterin aldolase/epimerase/oxygenase: folB.
Dihydrofolate <=> Folate. Dihydrofolate + NAD+ <=> Folate + NADH + H+ (R02235, EC 1.5.1.3). Catalysed by dihydrofolate reductase: NFI80_13135, NFI80_15840.
Folate => Tetrahydrofolate. Tetrahydrofolate + 2 NAD+ <=> Folate + 2 NADH + 2 H+ (R00937, EC 1.5.1.3). Catalysed by dihydrofolate reductase: NFI80_13135, NFI80_15840.
Tetrahydrofolate <=> THF-L-glutamate. ATP + Tetrahydrofolate + L-Glutamate <=> ADP + Orthophosphate + THF-L-glutamate (R00942, EC 6.3.2.17). Catalysed by dihydrofolate synthase / folylpolyglutamate synthase: NFI80_06525.
Folate => Tetrahydrofolate. Tetrahydrofolate + 2 NADP+ <=> Folate + 2 NADPH + 2 H+ (R00940, EC 1.5.1.3). Catalysed by dihydrofolate reductase: NFI80_13135, NFI80_15840.
Dihydrofolate <=> Folate. Dihydrofolate + NADP+ <=> Folate + NADPH + H+ (R02236, EC 1.5.1.3). Catalysed by dihydrofolate reductase: NFI80_13135, NFI80_15840.
4a-Hydroxytetrahydrobiopterin => Dihydrobiopterin. 4a-Hydroxytetrahydrobiopterin <=> Dihydrobiopterin + H2O (R04734, EC 4.2.1.96). Catalysed by 4a-hydroxytetrahydrobiopterin dehydratase: NFI80_12260.
7,8-Dihydrobiopterin => Tetrahydrobiopterin. Tetrahydrobiopterin + NADP+ <=> 7,8-Dihydrobiopterin + NADPH + H+ (R11765, EC 1.5.1.3). Catalysed by dihydrofolate reductase: NFI80_13135, NFI80_15840.
Molybdoenzyme molybdenum cofactor => Cytidylyl molybdenum cofactor. Molybdoenzyme molybdenum cofactor + CTP <=> Cytidylyl molybdenum cofactor + Diphosphate (R11582, EC 2.7.7.76). Catalysed by molybdenum cofactor cytidylyltransferase: NFI80_01205.
Chorismate => 4-Amino-4-deoxychorismate. Chorismate + L-Glutamine <=> 4-Amino-4-deoxychorismate + L-Glutamate (R01716, EC 2.6.1.85). Catalysed by para-aminobenzoate synthetase component I: NFI80_20640.
4-Amino-4-deoxychorismate => 4-Aminobenzoate. 4-Amino-4-deoxychorismate <=> 4-Aminobenzoate + Pyruvate (R05553, EC 4.1.3.38). Catalysed by 4-amino-4-deoxychorismate lyase: NFI80_20635.
THF-polyglutamate <=> THF-polyglutamate. ATP + THF-polyglutamate(n) + L-Glutamate <=> ADP + Orthophosphate + THF-polyglutamate(n+1) (R04241, EC 6.3.2.17). Catalysed by dihydrofolate synthase / folylpolyglutamate synthase: NFI80_06525.

Modules complete in this genome
Tetrahydrofolate biosynthesis, GTP => THF (M00126)
